Histidine metabolism - Staphylococcus cohnii
KEGG pathway scoh00340
Organism: Staphylococcus cohnii (Prokaryotes > Bacteria > Bacilli > Staphylococcus)
Projected from a reference pathway through KEGG orthologs, so not all of it need apply to this organism.
Only part of this genome's gene assignments is listed here.
Class: Metabolism > Amino acid metabolism

Reactions:
  N-(5'-Phospho-D-1'-ribulosylformimino)-5-amino-1-(5''-phospho-D-ribosyl)-4-imidazolecarboxamide => D-erythro-1-(Imidazol-4-yl)glycerol 3-phosphate. N-(5'-Phospho-D-1'-ribulosylformimino)-5-amino-1-(5''-phospho-D-ribosyl)-4-imidazolecarboxamide + L-Glutamine <=> D-erythro-1-(Imidazol-4-yl)glycerol 3-phosphate + 1-(5'-Phosphoribosyl)-5-amino-4-imidazolecarboxamide + L-Glutamate (R04558, EC 4.3.2.10). Catalysed by imidazole glycerol-phosphate synthase subunit HisF: BZ166_06655.
  L-Histidine => Urocanate. L-Histidine <=> Urocanate + Ammonia (R01168, EC 4.3.1.3). Catalysed by histidine ammonia-lyase: BZ166_04490.
  Imidazole-4-acetaldehyde => Imidazole-4-acetate. Imidazole-4-acetaldehyde + NAD+ + H2O <=> Imidazole-4-acetate + NADH + H+ (R04065, EC 1.2.1.3). Catalysed by aldehyde dehydrogenase (NAD+): BZ166_02825, BZ166_05475.

Modules complete in this genome:
  Histidine degradation, histidine => N-formiminoglutamate => glutamate (M00045)
